Multi-process regulation > phosphatidylinositol and inositol phosphate system > degradation > 5-phosphatase activities > type-I inositol-polyphosphate 5-phosphatase
Malus domestica, MapMan bin assignment (PLAZA 5.0)

Identifier: 27.5.2.4.1
Parent bin: Multi-process regulation > phosphatidylinositol and inositol phosphate system > degradation > 5-phosphatase activities

Genes assigned to this bin (17):
MD11G1281400 MD04G1120100 MD14G1240700 MD03G1261100 MD05G1034300 MD02G1266600 MD15G1327400 MD12G1137500 MD06G1039000 MD16G1013300 MD06G1234000 MD13G1015800 MD13G1197000 MD09G1042100 MD10G1036300 MD07G1053100 MD16G1197300
